Pathway: beta-Lactam resistance - Virgibacillus sp. 6R
KEGG pathway vig01501
Organism: Virgibacillus sp. 6R (Prokaryotes > Bacteria > Bacilli > Virgibacillus)
Genes are placed on KEGG's reference pathway by orthology. The organism may not use every step.
Class: Human Diseases > Drug resistance: antimicrobial

[Interactions and regulation (reference wiring, genes placed by orthology)]
  BKP57_17250 [nagZ] indirectly inhibits BKP57_08820 [blaI]/BKP57_09985 [blaI].
  beta-Lactam antibiotics inhibits BKP57_00035 [mrcA], BKP57_02715 [pbp1b], BKP57_03820 [pbp2A], the complex of BKP57_08105 [acrB] + BKP57_08110 [acrA] and BKP57_13650 [abcA].
  beta-Lactam antibiotics activates BKP57_08815 [blaR1]/BKP57_09990 [blaR1].
  BKP57_08815 [blaR1]/BKP57_09990 [blaR1] inhibits BKP57_08820 [blaI]/BKP57_09985 [blaI].

[Genes]
  BKP57_17250: hypothetical protein [K01207; EC 3.2.1.52]
  BKP57_08815: hypothetical protein [K02172]
  BKP57_09990: BlaR1 family beta-lactam sensor/signal transducer [K02172]
  BKP57_08820: CopY family transcriptional regulator [K02171]
  BKP57_09985: transcriptional regulator [K02171]
  BKP57_07345: class
  BKP57_08110: efflux transporter periplasmic adaptor subunit [K03585]
  BKP57_08105: acriflavin resistance protein [K18138]
  BKP57_13650: multidrug ABC transporter permease [K18104; EC 7.6.2.2]
  BKP57_00035: penicillin-binding protein [K05366; EC 2.4.99.28, 3.4.16.4]
  BKP57_02715: penicillin-binding protein [K03693]
  BKP57_03820: penicillin-binding protein [K12555; EC 2.4.99.28, 3.4.16.4]

[Modules complete in this genome]
  beta-Lactam resistance, Bla system (M00627)
